Carbohydrates and related molecules in Reinekea blandensis MED297
Subsystem of EMBL GEMs Reinekea blandensis MED297, a genome-scale metabolic model of Reinekea blandensis MED297. It holds 5 reactions and 4 genes.
The model file names no subsystems; reactions are grouped by the subsystem or pathway that their identifiers have in BiGG, VMH, KEGG or MetaCyc, so a group may be only a fragment of its pathway.

- H2O + Formamide => Formate + Ammonium in the cytosol. FORAMD (EC 3.5.1.49), no gene assigned.
- 2 Glyoxylate + H+ => CO2 + 2 Hydroxy 3 oxopropanoate in the cytosol. Glyoxalate carboligase (EC 4.1.1.47), encoded by WP_008041825.1.
- (R)-Glycerate + NAD+ <=> H+ + NADH + 2 Hydroxy 3 oxopropanoate in the cytosol. 2 hydroxy 3 oxopropionate reductase  NAD (EC 1.1.1, 1.1.1.60), encoded by WP_008042741.1.
- 3 H2O + Alpha L Arabinan => 3 L-Arabinose in the extracellular space. Alpha N arabinofuranosidase, encoded by WP_008046926.1.
- 2 H2O + Dextrin => 2 D-Glucose in the cytosol. Maltodextrin glucosidase  dextrin, encoded by WP_008042153.1.

Genes: WP_008041825.1, WP_008042741.1, WP_008046926.1, WP_008042153.1